L-isoleucine biosynthesis in Rhizobium gallicum bv. gallicum R602sp

Class: Amino-acid biosynthesis. Proteins placed by automatic annotation (unreviewed entries).

Sub-pathway: 2-oxobutanoate from L-threonine
Step 1 of 1: threonine ammonia-lyase (EC 4.3.1.19). Genes: ilvA (RGR602_CH01647, A0A0B4WZC1)
  L-threonine = 2-oxobutanoate + NH4(+) [RHEA:22108]

Sub-pathway: 2-oxobutanoate from pyruvate
Step 1 of 3: (R)-citramalate synthase (EC 2.3.3.21). Genes: RGR602_CH01316 (A0A0B4X2B6)
  pyruvate + acetyl-CoA + H2O = (3R)-citramalate + CoA + H(+) [RHEA:19045]

Sub-pathway: L-isoleucine from 2-oxobutanoate
Step 1 of 4: acetolactate synthase (EC 2.2.1.6). Genes: ilvI (RGR602_CH02438, A0A0B4X5D8), ilvH (RGR602_CH02437, A0A0B4X5H6)
  2 pyruvate + H(+) = (2S)-2-acetolactate + CO2 [RHEA:25249]
Step 2 of 4: ketol-acid reductoisomerase (NADP(+)) (EC 1.1.1.86); ketol-acid reductoisomerase [NAD(P)(+)] (EC 1.1.1.383). Genes: ilvC (RGR602_CH02410, A0A0B4X4T2)
  (2R)-2,3-dihydroxy-3-methylbutanoate + NADP(+) = (2S)-2-acetolactate + NADPH + H(+) [RHEA:22068]
  (2R,3R)-2,3-dihydroxy-3-methylpentanoate + NADP(+) = (S)-2-ethyl-2-hydroxy-3-oxobutanoate + NADPH + H(+) [RHEA:13493]
Step 3 of 4: dihydroxy-acid dehydratase (EC 4.2.1.9). Genes: ilvD-1 (RGR602_CH01610, A0A0B4WZ88)
  (2R)-2,3-dihydroxy-3-methylbutanoate = 3-methyl-2-oxobutanoate + H2O [RHEA:24809]
  (2R,3R)-2,3-dihydroxy-3-methylpentanoate = (S)-3-methyl-2-oxopentanoate + H2O [RHEA:27694]
Step 4 of 4: branched-chain-amino-acid transaminase (EC 2.6.1.42). Genes: ilvE (RGR602_CH02639, A0A0B4X1Z8)
  L-isoleucine + 2-oxoglutarate = (S)-3-methyl-2-oxopentanoate + L-glutamate [RHEA:24801]
  L-leucine + 2-oxoglutarate = 4-methyl-2-oxopentanoate + L-glutamate [RHEA:18321]
  L-valine + 2-oxoglutarate = 3-methyl-2-oxobutanoate + L-glutamate [RHEA:24813]
